Gluconeogenesis in Solea senegalensis

Class: Carbohydrate biosynthesis. Proteins placed by automatic annotation (unreviewed entries).

Member: triose-phosphate isomerase (EC 5.3.1.1); methylglyoxal synthase (EC 4.2.3.3). Genes: K9JIL7
  D-glyceraldehyde 3-phosphate = dihydroxyacetone phosphate [RHEA:18585]
  dihydroxyacetone phosphate = methylglyoxal + phosphate [RHEA:17937]
